DNA damage response > base excision repair (BER) > uracil repair DNA glycosylase (UNG)
Brachypodium distachyon, MapMan bin assignment (PLAZA 5.0)

Identifier: 14.5.9
Parent bin: DNA damage response > base excision repair (BER)

Genes assigned to this bin (1):
- LOC100844435 (uracil-DNA glycosylase, mitochondrial)
